Organism: Spirosoma arboris. Proteins placed by automatic annotation (unreviewed entries).

Sub-pathway: 3-deoxy-D-manno-octulosonate from D-ribulose 5-phosphate
Step 2 of 3: 3-deoxy-8-phosphooctulonate synthase (EC 2.5.1.55). Genes: kdsA (GO755_35740, A0A7K1SNQ2)
  D-arabinose 5-phosphate + phosphoenolpyruvate + H2O = 3-deoxy-alpha-D-manno-2-octulosonate-8-phosphate + phosphate [RHEA:14053]

Pathway: 3-deoxy-D-manno-octulosonate biosynthesis (carbohydrate biosynthesis) in Spirosoma arboris.
